UMP biosynthesis via salvage pathway in Phyllobacterium phragmitis

Class: Pyrimidine metabolism. Proteins placed by automatic annotation (unreviewed entries).

Sub-pathway: UMP from uracil
Step 1 of 1: uracil phosphoribosyltransferase (EC 2.4.2.9). Genes: upp (C5748_11375, A0A2S9IS24)
  UMP + diphosphate = 5-phospho-alpha-D-ribose 1-diphosphate + uracil [RHEA:13017]
